Protoporphyrin-IX biosynthesis in Malassezia pachydermatis

Class: Porphyrin-containing compound metabolism. Proteins placed by automatic annotation (unreviewed entries).

Sub-pathway: 5-aminolevulinate from glycine
Step 1 of 1: 5-aminolevulinate synthase (EC 2.3.1.37). Genes: Malapachy_0195 (A0A0M8MTU9)
  succinyl-CoA + glycine + H(+) = 5-aminolevulinate + CO2 + CoA [RHEA:12921]

Sub-pathway: coproporphyrinogen-III from 5-aminolevulinate
Step 1 of 4: porphobilinogen synthase (EC 4.2.1.24). Genes: Malapachy_1408 (A0A0M8MRR8)
  2 5-aminolevulinate = porphobilinogen + 2 H2O + H(+) [RHEA:24064]
Step 4 of 4: uroporphyrinogen decarboxylase (EC 4.1.1.37). Genes: Malapachy_3075 (A0A0M8MPV6)
  uroporphyrinogen III + 4 H(+) = coproporphyrinogen III + 4 CO2 [RHEA:19865]

Not placed at a step:
Other members. Genes: Malapachy_1471 (A0A0M9VNF0), Malapachy_1580 (A0A0M9VNG1)
